A KEGG organism pathway
Organism: Clostridium saccharolyticum WM1 (Prokaryotes > Bacteria > Clostridia > Lacrimispora)
Derived from the reference map by orthology, which does not show that the pathway is active here.

Reaction sequence 1:
1) alpha-D-Glucose => alpha-D-Glucose 6-phosphate. ATP + alpha-D-Glucose <=> ADP + alpha-D-Glucose 6-phosphate (R01786, EC 2.7.1.2). Catalysed by glucokinase: Closa_0073, Closa_1915. Alternatively: alpha-D-Glucose + ADP <=> alpha-D-Glucose 6-phosphate + AMP (R09085, EC 2.7.1.147). Catalysed by ADP-dependent phosphofructokinase/glucokinase: Closa_0608.
2) alpha-D-Glucose 6-phosphate <=> D-Fructose 6-phosphate (R13199, EC 5.3.1.9). Catalysed by glucose-6-phosphate isomerase: Closa_0057; glucose-6-phosphate isomerase, archaeal: Closa_3015, Closa_3016.
3) D-Fructose 6-phosphate => D-Fructose 1,6-bisphosphate. ATP + D-Fructose 6-phosphate <=> ADP + D-Fructose 1,6-bisphosphate (R00756, EC 2.7.1.11). Catalysed by 6-phosphofructokinase 1: Closa_1090; ATP-dependent phosphofructokinase / diphosphate-dependent phosphofructokinase: Closa_2274, Closa_0173. Alternatively: ADP + D-Fructose 6-phosphate <=> AMP + D-Fructose 1,6-bisphosphate (R05805, EC 2.7.1.146). Catalysed by ADP-dependent phosphofructokinase/glucokinase: Closa_0608.
4) D-Fructose 1,6-bisphosphate <=> Glycerone phosphate + D-Glyceraldehyde 3-phosphate (R01068, EC 4.1.2.13). Catalysed by fructose-bisphosphate aldolase, class II: Closa_0465, Closa_0607, Closa_1232, Closa_3033, Closa_3967.
5) Glycerone phosphate <=> D-Glyceraldehyde 3-phosphate. D-Glyceraldehyde 3-phosphate <=> Glycerone phosphate (R01015, EC 5.3.1.1). Catalysed by triosephosphate isomerase (TIM): Closa_0831.
6) D-Glyceraldehyde 3-phosphate <=> 3-Phospho-D-glyceroyl phosphate. D-Glyceraldehyde 3-phosphate + Orthophosphate + NAD+ <=> 3-Phospho-D-glyceroyl phosphate + NADH + H+ (R01061, EC 1.2.1.12). Catalysed by glyceraldehyde 3-phosphate dehydrogenase (phosphorylating): Closa_0829.
7) 3-Phospho-D-glyceroyl phosphate <=> 3-Phospho-D-glycerate. ATP + 3-Phospho-D-glycerate <=> ADP + 3-Phospho-D-glyceroyl phosphate (R01512, EC 2.7.2.3). Catalysed by phosphoglycerate kinase: Closa_0830.
8) 3-Phospho-D-glycerate <=> 2-Phospho-D-glycerate. 2-Phospho-D-glycerate <=> 3-Phospho-D-glycerate (R01518, EC 5.4.2.12). Catalysed by 2,3-bisphosphoglycerate-independent phosphoglycerate mutase: Closa_0832.
9) 2-Phospho-D-glycerate <=> Phosphoenolpyruvate. 2-Phospho-D-glycerate <=> Phosphoenolpyruvate + H2O (R00658, EC 4.2.1.11). Catalysed by enolase 1/2/3: Closa_2214, Closa_2449.
10) Phosphoenolpyruvate => Pyruvate. ATP + Pyruvate <=> ADP + Phosphoenolpyruvate (R00200, EC 2.7.1.40). Catalysed by pyruvate kinase: Closa_0670.

Reaction sequence 2:
1) Oxaloacetate => Phosphoenolpyruvate. ATP + Oxaloacetate <=> ADP + Phosphoenolpyruvate + CO2 (R00341, EC 4.1.1.49). Catalysed by phosphoenolpyruvate carboxykinase (ATP): Closa_2199.
2) Phosphoenolpyruvate <=> 2-Phospho-D-glycerate. Reaction R00658 (Closa_2214, Closa_2449), as in step 9 of reaction sequence 1.
3) 2-Phospho-D-glycerate <=> 3-Phospho-D-glycerate. Reaction R01518 (Closa_0832), as in step 8 of reaction sequence 1.
4) 3-Phospho-D-glycerate <=> 3-Phospho-D-glyceroyl phosphate. Reaction R01512 (Closa_0830), as in step 7 of reaction sequence 1.
5) 3-Phospho-D-glyceroyl phosphate <=> D-Glyceraldehyde 3-phosphate. Reaction R01061 (Closa_0829), as in step 6 of reaction sequence 1.
6) D-Glyceraldehyde 3-phosphate <=> Glycerone phosphate. Reaction R01015 (Closa_0831), as in step 5 of reaction sequence 1.
7) Glycerone phosphate + D-Glyceraldehyde 3-phosphate <=> D-Fructose 1,6-bisphosphate. Reaction R01068 (Closa_0465, Closa_0607, Closa_1232, Closa_3033, Closa_3967), as in step 4 of reaction sequence 1.
8) D-Fructose 1,6-bisphosphate => D-Fructose 6-phosphate. D-Fructose 1,6-bisphosphate + H2O <=> D-Fructose 6-phosphate + Orthophosphate (R00762, EC 3.1.3.11). Catalysed by fructose-1,6-bisphosphatase III: Closa_0685.

Further reactions:
* Pyruvate <=> Acetyl-CoA. 2 Reduced ferredoxin + Acetyl-CoA + CO2 + 2 H+ <=> 2 Oxidized ferredoxin + Pyruvate + CoA (R01196, EC 1.2.7.1). Catalysed by pyruvate-ferredoxin/flavodoxin oxidoreductase: Closa_1699.
* Enzyme N6-(dihydrolipoyl)lysine <=> Enzyme N6-(lipoyl)lysine. Enzyme N6-(dihydrolipoyl)lysine + NAD+ <=> Enzyme N6-(lipoyl)lysine + NADH + H+ (R07618, EC 1.8.1.4). Catalysed by dihydrolipoyl dehydrogenase: Closa_1168, Closa_1531, Closa_2861.
* alpha-D-Glucose <=> beta-D-Glucose (R01602, EC 5.1.3.3). Catalysed by aldose 1-epimerase: Closa_0077, Closa_1873.
* beta-D-Glucose => beta-D-Glucose 6-phosphate. ATP + beta-D-Glucose <=> ADP + beta-D-Glucose 6-phosphate (R01600, EC 2.7.1.2). Catalysed by glucokinase: Closa_0073, Closa_1915.
* beta-D-Glucose <=> beta-D-Glucose 6-phosphate. beta-D-Glucose + ADP <=> beta-D-Glucose 6-phosphate + AMP (R09086, EC 2.7.1.147). Catalysed by ADP-dependent phosphofructokinase/glucokinase: Closa_0608.
* alpha-D-Glucose 6-phosphate <=> beta-D-Glucose 6-phosphate (R02739, EC 5.3.1.9). Catalysed by glucose-6-phosphate isomerase: Closa_0057; glucose-6-phosphate isomerase, archaeal: Closa_3015, Closa_3016.
* alpha-D-Glucose 6-phosphate <=> beta-D-Fructose 6-phosphate (R02740, EC 5.3.1.9). Catalysed by glucose-6-phosphate isomerase: Closa_0057; glucose-6-phosphate isomerase, archaeal: Closa_3015, Closa_3016.
* D-Fructose 6-phosphate <=> D-Fructose 1,6-bisphosphate. Diphosphate + D-Fructose 6-phosphate <=> Orthophosphate + D-Fructose 1,6-bisphosphate (R00764, EC 2.7.1.90). Catalysed by ATP-dependent phosphofructokinase / diphosphate-dependent phosphofructokinase: Closa_2274, Closa_0173.
* Pyruvate <=> Phosphoenolpyruvate. ATP + Pyruvate + Orthophosphate <=> AMP + Phosphoenolpyruvate + Diphosphate (R00206, EC 2.7.9.1). Catalysed by pyruvate, orthophosphate dikinase: Closa_0915.
* Acetaldehyde <=> Acetate. Acetaldehyde + NAD+ + H2O <=> Acetate + NADH + H+ (R00710, EC 1.2.1.3). Catalysed by aldehyde dehydrogenase (NAD+): Closa_1722.
* (S)-Lactate <=> Pyruvate. (S)-Lactate + NAD+ <=> Pyruvate + NADH + H+ (R00703, EC 1.1.1.27). Catalysed by L-lactate dehydrogenase: Closa_1306.
* Ethanol <=> Acetaldehyde. Ethanol + NAD+ <=> Acetaldehyde + NADH + H+ (R00754, EC 1.1.1.1). Catalysed by acetaldehyde dehydrogenase / alcohol dehydrogenase: Closa_4287.
* D-Glucose 1-phosphate <=> alpha-D-Glucose 6-phosphate (R00959, EC 5.4.2.2). Catalysed by phosphoglucomutase: Closa_0391, Closa_2990.
* D-Glucose => alpha-D-Glucose 6-phosphate. Protein N(pi)-phospho-L-histidine + D-Glucose <=> Protein histidine + alpha-D-Glucose 6-phosphate (R02738, EC 2.7.1.199). Catalysed by glucose PTS system EIICB or EIICBA component: Closa_0090; maltose/glucose PTS system EIICB component: Closa_1255, Closa_0977, Closa_1807, Closa_3368.
* Salicin 6-phosphate => beta-D-Glucose 6-phosphate. Salicin 6-phosphate + H2O <=> Salicyl alcohol + beta-D-Glucose 6-phosphate (R05134, EC 3.2.1.86). Catalysed by 6-phospho-beta-glucosidase: Closa_0437, Closa_0471, Closa_3601; 6-phospho-beta-glucosidase: Closa_0011, Closa_2055, Closa_0474, Closa_1209.
* Arbutin 6-phosphate => beta-D-Glucose 6-phosphate. Arbutin 6-phosphate + H2O <=> Hydroquinone + beta-D-Glucose 6-phosphate (R05133, EC 3.2.1.86). Catalysed by 6-phospho-beta-glucosidase: Closa_0437, Closa_0471, Closa_3601; 6-phospho-beta-glucosidase: Closa_0011, Closa_2055, Closa_0474, Closa_1209.

Compounds on the reference map, across all species:
Pyruvate; Acetyl-CoA; D-Glucose; Acetate; Oxaloacetate; Thiamin diphosphate; Phosphoenolpyruvate; Acetaldehyde; D-Fructose 6-phosphate; D-Glucose 1-phosphate; Glycerone phosphate; D-Glyceraldehyde 3-phosphate; (S)-Lactate; 3-Phospho-D-glycerate; beta-D-Glucose; 3-Phospho-D-glyceroyl phosphate; alpha-D-Glucose; D-Fructose 1,6-bisphosphate; Ethanol; 2-Phospho-D-glycerate; alpha-D-Glucose 6-phosphate; 2,3-Bisphospho-D-glycerate; beta-D-Glucose 6-phosphate; Salicin; 2-(alpha-Hydroxyethyl)thiamine diphosphate; Arbutin; Arbutin 6-phosphate; Salicin 6-phosphate; Enzyme N6-(lipoyl)lysine; Enzyme N6-(dihydrolipoyl)lysine; [Dihydrolipoyllysine-residue acetyltransferase] S-acetyldihydrolipoyllysine

This pathway is Glycolysis / Gluconeogenesis - Clostridium saccharolyticum WM1.
KEGG pathway csh00010
Class: Metabolism > Carbohydrate metabolism

Glycolysis is the process of converting glucose into pyruvate and generating small amounts of ATP (energy) and NADH (reducing power). It is a central pathway that produces important precursor metabolites: six-carbon compounds of glucose-6P and fructose-6P and three-carbon compounds of glycerone-P, glyceraldehyde-3P, glycerate-3P, phosphoenolpyruvate, and pyruvate. Acetyl-CoA, another important precursor metabolite, is produced by oxidative decarboxylation of pyruvate. When the enzyme genes of this pathway are examined in completely sequenced genomes, the reaction steps of three-carbon compounds from glycerone-P to pyruvate form a conserved core module, which is found in almost all organisms and which sometimes contains operon structures in bacterial genomes. Gluconeogenesis is a synthesis pathway of glucose from noncarbohydrate precursors. It is essentially a reversal of glycolysis with minor variations of alternative paths.

Modules complete in this genome:
* Glycolysis, core module involving three-carbon compounds (M00002)
* Gluconeogenesis, oxaloacetate => fructose-6P (M00003)
* Glycolysis (Embden-Meyerhof pathway), glucose => pyruvate (M00001)
* Pyruvate oxidation, pyruvate => acetyl-CoA (M00307)

Related pathways:
* Citrate cycle (TCA cycle); Pentose phosphate pathway; Starch and sucrose metabolism; Pyruvate metabolism; Propanoate metabolism; Carbon fixation by Calvin cycle
